Organism: Mus musculus (translated from human by orthology)
Evidence: text mining, prediction, high-throughput screens or automatic expansion of pathway diagrams; not curated as such by hand

Text-mined or predicted regulation:
- Transcription factors without a cited paper, each regulates transcription of [this gene product]: Ctcf, Foxa1 [PAZAR, DoRothEA confidence D]

Target: Spdye4b
Identifier: Q8CDE8